One subsystem of KBase model GCF_001439585.2, a genome-scale metabolic model of Aneurinibacillus sp. XH2: 3 reactions and 4 genes.
The model file names no subsystems; reactions are grouped by the subsystem or pathway that their identifiers have in BiGG, VMH, KEGG or MetaCyc, so a group may be only a fragment of its pathway.

1. Glycolate oxidase
   Glycolate + Ubiquinone-8 <=> Glyoxalate + Ubiquinol-8  (cytosol)
   Genes: ACH33_RS09790 and ACH33_RS09780 and ACH33_RS16115 and ACH33_RS09785

2. Glycolate oxidase
   Glycolate + Menaquinone 8 => Glyoxalate + Menaquinol 8  (cytosol)
   Genes: ACH33_RS09790 and ACH33_RS16115 and ACH33_RS09780 and ACH33_RS09785

3. Glycolate oxidase
   Glycolate + 2-Demethylmenaquinone 8 => Glyoxalate + 2-Demethylmenaquinol 8  (cytosol)
   Genes: ACH33_RS09790 and ACH33_RS16115 and ACH33_RS09780 and ACH33_RS09785

Subsystem: Alternate Carbon Metabolism